S-adenosyl-L-methionine biosynthesis in Nakamurella multipartita DSM 44233

Class: Amino-acid biosynthesis. Proteins placed by automatic annotation (unreviewed entries).

Sub-pathway: S-adenosyl-L-methionine from L-methionine
Step 1 of 1: methionine adenosyltransferase (EC 2.5.1.6). Genes: metK (Namu_4159, C8XII3)
  L-methionine + ATP + H2O = S-adenosyl-L-methionine + phosphate + diphosphate [RHEA:21080]
